4-aminobutanoate degradation in Bimuria novae-zelandiae CBS 107.79

Class: Amino-acid degradation. Proteins placed by automatic annotation (unreviewed entries).

Member: succinate-semialdehyde dehydrogenase (NAD(+)) (EC 1.2.1.24); succinate-semialdehyde dehydrogenase [NAD(P)(+)] (EC 1.2.1.16); succinate-semialdehyde dehydrogenase (NADP(+)) (EC 1.2.1.79). Genes: BU23DRAFT_588447 (A0A6A5VQ39)
  succinate semialdehyde + NAD(+) + H2O = succinate + NADH + 2 H(+) [RHEA:13217]
  succinate semialdehyde + NADP(+) + H2O = succinate + NADPH + 2 H(+) [RHEA:13213]
